A KEGG organism pathway
Organism: Orcinus orca (killer whale) (Eukaryotes > Animals > Mammals > Artiodactyla)
Derived from the reference map by orthology, which does not show that the pathway is active here.

## Genes
- DAG1 (101275482): dystroglycan 1 [K06265]
- TFRC (101275788): transferrin receptor protein 1 isoform X2 [K06503]
- LAMP1 (101276949): lysosome-associated membrane glycoprotein 1 isoform X1 [K06528]
- LAMP2 (101287360): lysosome-associated membrane glycoprotein 2 isoform X3 [K06528]
- CD209 (101288338): CD209 antigen [K06563]
- NRP2 (101271142): neuropilin-2 isoform X1 [K06819]
- MYH10 (101276579): myosin heavy chain 9/10/11/14 [K10352]
- MYH11 (101281893): myosin heavy chain 9/10/11/14 [K10352]
- MYH9 (101286994): myosin heavy chain 9/10/11/14 [K10352]
- MYH14 (101288377): myosin heavy chain 9/10/11/14 [K10352]
- PCDH20 (101273089): protocadherin delta 1 [K16498]
- PCDH7 (101276231): protocadherin delta 1 [K16498]
- PCDH9 (101279603): protocadherin delta 1 [K16498]
- PCDH1 (101279922): protocadherin delta 1 [K16498]
- PCDH11X (101281280): protocadherin delta 1 [K16498]

The pathway described above: Virion - Lassa virus and SFTS virus - Orcinus orca (killer whale)
KEGG pathway oor03273
Class: Genetic Information Processing > Information processing in viruses
